Pathway: Pentose and glucuronate interconversions - Caldilinea aerophila
KEGG pathway cap00040
Organism: Caldilinea aerophila (Prokaryotes > Bacteria > Chloroflexota > Caldilinea)
Derived from the reference map by orthology, which does not show that the pathway is active here.
Class: Metabolism > Carbohydrate metabolism

## Reactions
  UDP-glucose <=> UDP-glucuronate. UDP-glucose + H2O + 2 NAD+ <=> UDP-glucuronate + 2 NADH + 2 H+ (R00286, EC 1.1.1.22). Catalysed by UDPglucose 6-dehydrogenase: CLDAP_35420.
  D-Glucuronate <=> L-Gulonate. L-Gulonate + NADP+ <=> D-Glucuronate + NADPH + H+ (R01481, EC 1.1.1.2). Catalysed by alcohol dehydrogenase (NADP+): CLDAP_17920.
  Xylitol <=> D-Xylulose. Xylitol + NAD+ <=> D-Xylulose + NADH + H+ (R01896, EC 1.1.1.14, 1.1.1.9). Catalysed by L-iditol 2-dehydrogenase: CLDAP_32440, gutB (CLDAP_13620), CLDAP_26860, CLDAP_22900, CLDAP_32320; D-xylulose reductase: CLDAP_13590.
  D-Xylulose <=> D-Xylulose 5-phosphate. ATP + D-Xylulose <=> ADP + D-Xylulose 5-phosphate (R01639, EC 2.7.1.17). Catalysed by xylulokinase: xylB (CLDAP_32160), xylB (CLDAP_32450), xylB (CLDAP_32900), gntK (CLDAP_29270), CLDAP_33190, xylB (CLDAP_13690), xylB (CLDAP_24790), xylB (CLDAP_00290), xylB (CLDAP_27110), xylB (CLDAP_34620).
  D-Glucose 1-phosphate => UDP-glucose. UTP + D-Glucose 1-phosphate <=> Diphosphate + UDP-glucose (R00289, EC 2.7.7.9). Catalysed by UTP--glucose-1-phosphate uridylyltransferase: ugp (CLDAP_27530), CLDAP_34490.
  D-Glucuronate <=> D-Fructuronate (R01482, EC 5.3.1.12). Catalysed by glucuronate isomerase: uxaC (CLDAP_29610).
  D-Galacturonate <=> D-Tagaturonate (R01983, EC 5.3.1.12). Catalysed by glucuronate isomerase: uxaC.
  L-Gulonate <=> D-Fructuronate. L-Gulonate + NAD+ <=> D-Fructuronate + NADH + H+ (R10848, EC 1.1.1.380). Catalysed by L-gulonate 5-dehydrogenase: CLDAP_16530.
  L-Xylulose <=> L-Xylulose 1-phosphate. ATP + L-Xylulose <=> ADP + L-Xylulose 1-phosphate (R01902, EC 2.7.1.5). Catalysed by rhamnulokinase: rhaB (CLDAP_32220).
  L-Xylulose <=> L-Lyxose (R01906, EC 5.3.1.-). Catalysed by L-rhamnose isomerase / sugar isomerase: rhaI (CLDAP_40140).
  2-Dehydro-3-deoxy-D-xylonate => 2,5-Dioxopentanoate. 2-Dehydro-3-deoxy-D-xylonate <=> 2,5-Dioxopentanoate + H2O (R09186, EC 4.2.1.141). Catalysed by 2-dehydro-3-deoxy-D-arabinonate dehydratase: CLDAP_15110.
  D-Tagaturonate <=> D-Fructuronate (R11624, EC 5.1.2.7). Catalysed by tagaturonate epimerase: CLDAP_29600.
  D-Ribulose 5-phosphate <=> D-Xylulose 5-phosphate (R01529, EC 5.1.3.1). Catalysed by ribulose-phosphate 3-epimerase: rpe (CLDAP_22000), rpe (CLDAP_41160), rpe (CLDAP_19540).
  D-Arabinose <=> D-Ribulose (R01577, EC 5.3.1.3). Catalysed by L-fucose/D-arabinose isomerase: fucI (CLDAP_22400).
  D-Ribulose <=> D-Ribulose 5-phosphate. ATP + D-Ribulose <=> ADP + D-Ribulose 5-phosphate (R01526, EC 2.7.1.16). Catalysed by ribulokinase: xylB (CLDAP_32340).
  L-Ribulose <=> L-Ribulose 5-phosphate. ATP + L-Ribulose <=> ADP + L-Ribulose 5-phosphate (R02439, EC 2.7.1.16). Catalysed by ribulokinase: xylB.
  L-Ribulose 5-phosphate <=> D-Xylulose 5-phosphate (R05850, EC 5.1.3.4). Catalysed by L-ribulose-5-phosphate 4-epimerase: CLDAP_28240.
